# Terpenoid backbone biosynthesis - Aeromicrobium sp. A1-2
KEGG pathway aeb00900
Organism: Aeromicrobium sp. A1-2 (Prokaryotes > Bacteria > Actinomycetota > Aeromicrobium)
The steps and any description are KEGG's general ones. This genome's genes are matched to them by orthology.
Class: Metabolism > Metabolism of terpenoids and polyketides

[C5 isoprenoid biosynthesis, non-mevalonate pathway (module M00096, partly present)]
1. D-Glyceraldehyde 3-phosphate + Pyruvate <=> 1-Deoxy-D-xylulose 5-phosphate. Pyruvate + D-Glyceraldehyde 3-phosphate <=> 1-Deoxy-D-xylulose 5-phosphate + CO2 (R05636, EC 2.2.1.7). Catalysed by 1-deoxy-D-xylulose-5-phosphate synthase: dxs (C6I20_06270).
2. 1-Deoxy-D-xylulose 5-phosphate => 2-C-Methyl-D-erythritol 4-phosphate. 2-C-Methyl-D-erythritol 4-phosphate + NADP+ <=> 1-Deoxy-D-xylulose 5-phosphate + NADPH + H+ (R05688, EC 1.1.1.267). Catalysed by 1-deoxy-D-xylulose-5-phosphate reductoisomerase: C6I20_08600.
3. 2-C-Methyl-D-erythritol 4-phosphate => 4-(Cytidine 5'-diphospho)-2-C-methyl-D-erythritol. Reaction R05633. No gene is listed for this step.
4. 4-(Cytidine 5'-diphospho)-2-C-methyl-D-erythritol => 2-Phospho-4-(cytidine 5'-diphospho)-2-C-methyl-D-erythritol. 4-(Cytidine 5'-diphospho)-2-C-methyl-D-erythritol + ATP <=> 2-Phospho-4-(cytidine 5'-diphospho)-2-C-methyl-D-erythritol + ADP (R05634, EC 2.7.1.148). Catalysed by 4-diphosphocytidyl-2-C-methyl-D-erythritol kinase: C6I20_12175.
5. 2-Phospho-4-(cytidine 5'-diphospho)-2-C-methyl-D-erythritol => 2-C-Methyl-D-erythritol 2,4-cyclodiphosphate. 2-Phospho-4-(cytidine 5'-diphospho)-2-C-methyl-D-erythritol <=> 2-C-Methyl-D-erythritol 2,4-cyclodiphosphate + CMP (R05637, EC 4.6.1.12). Catalysed by 2-C-methyl-D-erythritol 2,4-cyclodiphosphate synthase: C6I20_13140.
6. 2-C-Methyl-D-erythritol 2,4-cyclodiphosphate => 1-Hydroxy-2-methyl-2-butenyl 4-diphosphate. 2-C-Methyl-D-erythritol 2,4-cyclodiphosphate + 2 Reduced ferredoxin <=> 1-Hydroxy-2-methyl-2-butenyl 4-diphosphate + H2O + 2 Oxidized ferredoxin (R08689, EC 1.17.7.1). Catalysed by (E)-4-hydroxy-3-methylbut-2-enyl-diphosphate synthase: C6I20_08590. Alternatively: 1-Hydroxy-2-methyl-2-butenyl 4-diphosphate + H2O + Oxidized flavodoxin <=> 2-C-Methyl-D-erythritol 2,4-cyclodiphosphate + Reduced flavodoxin (R10859, EC 1.17.7.3). Catalysed by (E)-4-hydroxy-3-methylbut-2-enyl-diphosphate synthase: C6I20_08590.
7. 1-Hydroxy-2-methyl-2-butenyl 4-diphosphate => Isopentenyl diphosphate. 1-Hydroxy-2-methyl-2-butenyl 4-diphosphate + 2 Reduced ferredoxin + 2 H+ <=> Isopentenyl diphosphate + 2 Oxidized ferredoxin + H2O (R05884, EC 1.17.7.4). Catalysed by 4-hydroxy-3-methylbut-2-en-1-yl diphosphate reductase: C6I20_11635.
8. Isopentenyl diphosphate <=> Dimethylallyl diphosphate. Reaction R01123. No gene is listed for this step.

[C10-C20 isoprenoid biosynthesis, bacteria (module M00364, partly present)]
1. Dimethylallyl diphosphate + Isopentenyl diphosphate => Geranyl diphosphate. Dimethylallyl diphosphate + Isopentenyl diphosphate <=> Diphosphate + Geranyl diphosphate (R01658, EC 2.5.1.1). Catalysed by geranylgeranyl diphosphate synthase, type I: C6I20_05620.
2. Geranyl diphosphate + Isopentenyl diphosphate => trans,trans-Farnesyl diphosphate. Geranyl diphosphate + Isopentenyl diphosphate <=> Diphosphate + trans,trans-Farnesyl diphosphate (R02003, EC 2.5.1.10). Catalysed by geranylgeranyl diphosphate synthase, type I: C6I20_05620.
3. trans,trans-Farnesyl diphosphate + Isopentenyl diphosphate => Geranylgeranyl diphosphate. trans,trans-Farnesyl diphosphate + Isopentenyl diphosphate <=> Diphosphate + Geranylgeranyl diphosphate (R02061, EC 2.5.1.29). Catalysed by geranylgeranyl diphosphate synthase, type I: C6I20_05620.

[Further reactions]
- Acetyl-CoA <=> Acetoacetyl-CoA. 2 Acetyl-CoA <=> CoA + Acetoacetyl-CoA (R00238, EC 2.3.1.16, 2.3.1.9). Catalysed by acetyl-CoA C-acetyltransferase: C6I20_02415, C6I20_03440, C6I20_03890, C6I20_06300, C6I20_10330, C6I20_11910, C6I20_15990; acetyl-CoA acyltransferase: C6I20_03655.
- Geranyl diphosphate + Isopentenyl diphosphate => 2-cis,6-trans-Farnesyl diphosphate. Geranyl diphosphate + Isopentenyl diphosphate <=> 2-cis,6-trans-Farnesyl diphosphate + Diphosphate (R08528, EC 2.5.1.68). Catalysed by short-chain Z-isoprenyl diphosphate synthase: C6I20_11740.
- 1-Hydroxy-2-methyl-2-butenyl 4-diphosphate => Dimethylallyl diphosphate. Dimethylallyl diphosphate + 2 Oxidized ferredoxin + H2O <=> 1-Hydroxy-2-methyl-2-butenyl 4-diphosphate + 2 Reduced ferredoxin + 2 H+ (R08210, EC 1.17.7.4). Catalysed by 4-hydroxy-3-methylbut-2-en-1-yl diphosphate reductase: C6I20_11635.
- trans,trans-Farnesyl diphosphate => di-trans,poly-cis-Undecaprenyl diphosphate. trans,trans-Farnesyl diphosphate + 8 Isopentenyl diphosphate <=> di-trans,poly-cis-Undecaprenyl diphosphate + 8 Diphosphate (R06447, EC 2.5.1.31). Catalysed by undecaprenyl diphosphate synthase: C6I20_04640.
